Ribosome 30S subunit in Candidatus Aminicenantes bacterium

Genome GCA_020344415.1 (Other_Bacteria); 21 of 21 orthologous groups present.

- RpsA, Ribosomal protein S1 (COG0539): JSV96_10510 (UCC38271.1, 583 aa)
- RpsB, Ribosomal protein S2 (COG0052): JSV96_02995 (UCC40433.1, 276 aa)
- RpsC, Ribosomal protein S3 (COG0092): JSV96_05130 (UCC40825.1, 175 aa), JSV96_09860 (UCC38157.1, 222 aa)
- RpsD, Ribosomal protein S4 or related protein (COG0522): JSV96_09755 (UCC41673.1, 208 aa)
- RpsE, Ribosomal protein S5 (COG0098): JSV96_09805 (UCC41790.1, 165 aa)
- RpsF, Ribosomal protein S6 (COG0360): JSV96_16540 (UCC39379.1, 140 aa)
- RpsG, Ribosomal protein S7 (COG0049): JSV96_08180 (UCC41386.1, 156 aa)
- RpsH, Ribosomal protein S8 (COG0096): JSV96_09820 (UCC38149.1, 132 aa)
- RpsI, Ribosomal protein S9 (COG0103): JSV96_02990 (UCC40432.1, 134 aa)
- RpsJ, Ribosomal protein S10 (COG0051): JSV96_09895 (UCC38163.1, 106 aa)
- RpsK, Ribosomal protein S11 (COG0100): JSV96_09760 (UCC41674.1, 130 aa)
- RpsL, Ribosomal protein S12 (COG0048): JSV96_08175 (UCC41385.1, 129 aa)
- RpsM, Ribosomal protein S13 (COG0099): JSV96_09765 (UCC41675.1, 124 aa)
- RpsN, Ribosomal protein S14 (COG0199): JSV96_05095 (UCC40821.1, 53 aa), JSV96_09825 (UCC38150.1, 61 aa)
- RpsO, Ribosomal protein S15P/S13E (COG0184): JSV96_06710 (UCC41112.1, 151 aa), JSV96_11630 (UCC38477.1, 88 aa)
- RpsP, Ribosomal protein S16 (COG0228): JSV96_10595 (UCC38284.1, 84 aa)
- RpsQ, Ribosomal protein S17 (COG0186): JSV96_05115 (UCC40822.1, 106 aa), JSV96_09845 (UCC38154.1, 97 aa)
- RpsR, Ribosomal protein S18 (COG0238): JSV96_16535 (UCC39378.1, 85 aa)
- RpsS, Ribosomal protein S19 (COG0185): JSV96_09870 (UCC38159.1, 96 aa)
- RpsT, Ribosomal protein S20 (COG0268): JSV96_13940 (UCC38899.1, 92 aa)
- RpsU, Ribosomal protein S21 (COG0828): JSV96_18415 (UCC39720.1, 68 aa)
